Organism: Allium sativum
Source: MapMan bin assignment (PLAZA 5.0)

Genes assigned to this bin (1):
- Asa6G05141

MapMan bin: Chromatin organisation > post-translational histone modification > histone acetylation > NuA4 histone acetyltransferase complex > module shared with NuA4/SWR1 complexes > recruitment factor component SWC4
Identifier: 12.3.1.1.5.3
Parent bin: Chromatin organisation > post-translational histone modification > histone acetylation > NuA4 histone acetyltransferase complex > module shared with NuA4/SWR1 complexes
